Leucobacter sp. isolate H4 (Dengtongchu/Genome-metabolic-model): Purine metabolism
Organism: Leucobacter sp.
6 reactions and 3 genes.
The model file names no subsystems; reactions are grouped by the subsystem or pathway that their identifiers have in BiGG, VMH, KEGG or MetaCyc, so a group may be only a fragment of its pathway.

1. DGTP:pyruvate 2-O-phosphotransferase, cytosol, EC 2.7.1.40
   DGDP + H+ + Phosphoenolpyruvate => DGTP + Pyruvate  (cytosol)
   Rhea 30791, 30792; KEGG R01858; MetaNetX MNXR95613

2. Deoxyguanosine kinase, EC 2.7.1.113, 2.7.1.145, 2.7.1.74
   ATP + Deoxyguanosine => ADP + DGMP + H+  (cytosol)
   Rhea 19201, 19202; KEGG R01967; MetaNetX MNXR97323

3. GDPDPKE
   ATP + GTP + 6 H+ => AMP + PppGpp  (cytosol)
   Genes: XPP27890_1

4. GDTPR
   H2O + PppGpp => 8 H+ + Phosphate + Guanosine 3',5'-bis(diphosphate)  (cytosol)
   Genes: XPP27890_1

5. Ribosylpyrimidine nucleosidase, EC 3.2.2.1, 3.2.2.8
   Guanosine + H2O => Guanine + D-Ribose  (cytosol)
   Genes: XPP27723_1
   Rhea 30771, 30772; KEGG R01677; MetaNetX MNXR100392

6. Nucleoside diphosphate kinase  ATPIDP, EC 2.7.4.6
   ATP + IDP <=> ADP + ITP  (cytosol)
   Genes: XPP25878_1
   Rhea 30347, 30348; KEGG R00722; MetaNetX MNXR101941